Organism: Zea mays
Source: MapMan bin assignment (MapMan store resource 537)

Genes assigned to this bin (3):
- LOC100217243 (putative protein kinase superfamily protein)
- LOC100281946 (phytosulfokine receptor)
- LOC100282434 (uncharacterized LOC100282434)

MapMan bin: Protein modification > phosphorylation > TKL protein kinase superfamily > receptor-like protein kinase (RLCK-X)
Identifier: 18.4.1.40
Parent bin: Protein modification > phosphorylation > TKL protein kinase superfamily
